Type II secretion/Type IV pili in Ruminococcus albus 7 DSM 20455

Genome GCF_000179635.2 (Clostridia); 7 of 27 orthologous groups present.

- GspE, Type II secretion system/type IV pilus assembly ATPase GspE/PulE/PilB (COG2804): RUMAL_RS12100 (WP_013499006.1, 558 aa)
- GspF, Type II secretion system/type IV pilus membrane platform protein GspF/PulF/PilC (COG1459): RUMAL_RS12135 (WP_013499013.1, 398 aa)
- GspL, Type II secretion system/type IV pilus alignment protein GspL/PulL/PilM (COG4972): RUMAL_RS12130 (WP_013499012.1, 497 aa)
- GspO, Type II secretion system/type IV prepilin peptidase GspO/PulO/PilD (COG1989): RUMAL_RS12105 (WP_013499007.1, 277 aa)
- GspO, Type II secretion system/type IV prepilin peptidase GspO/PulO/PilD (COG2165): RUMAL_RS12110 (WP_013499008.1, 667 aa), RUMAL_RS15520 (WP_154662723.1, 245 aa), RUMAL_RS20470 (WP_013497112.1, 161 aa), RUMAL_RS22655 (WP_013497113.1, 162 aa)
- PilT, Type IV pilus retraction ATPase PilT/PilU (COG2805): RUMAL_RS12095 (WP_013499005.1, 356 aa)
- PilV, Type IV pilus minor pilin/pseudopilin PilV (COG4967): RUMAL_RS12115 (WP_013499009.1, 253 aa)
Not found in this genome: EpsS (COG6003), FimT (COG4970), GspC (COG3031), GspD (COG1450), GspM (COG3166), GspN (COG6001), GspS (COG6002), ComE (COG4796), PulJ (COG4795), PilO (COG3167), FimV (COG3170), PilA (COG4969), PilE (COG4968), PilF (COG3063), PilJ (COG6004), PilW (COG4966), PilX (COG4726), PilY1 (COG3419), PilX2 (COG6006), PilY2 (COG6005)
